A KEGG organism pathway
Organism: Nitrospira japonica (Prokaryotes > Bacteria > Nitrospirota > Nitrospira)
Projected from a reference pathway through KEGG orthologs, so not all of it need apply to this organism.

Reaction sequence 1
1. Pyruvate => (S)-2-Acetolactate. (S)-2-Acetolactate + CO2 <=> 2 Pyruvate (R00226, EC 2.2.1.6). Catalysed by acetolactate synthase I/II/III large subunit: ilvI (NSJP_2012), NSJP_2796; acetolactate synthase I/III small subunit: ilvH (NSJP_2013).
2. (S)-2-Acetolactate <=> 3-Hydroxy-3-methyl-2-oxobutanoic acid (R05071, EC 1.1.1.86). Catalysed by ketol-acid reductoisomerase: ilvC (NSJP_2014).
3. 3-Hydroxy-3-methyl-2-oxobutanoic acid <=> (R)-2,3-Dihydroxy-3-methylbutanoate. (R)-2,3-Dihydroxy-3-methylbutanoate + NADP+ <=> 3-Hydroxy-3-methyl-2-oxobutanoic acid + NADPH + H+ (R04440, EC 1.1.1.86). Catalysed by ketol-acid reductoisomerase: ilvC.
  Alternative to steps 2-3: (S)-2-Acetolactate => (R)-2,3-Dihydroxy-3-methylbutanoate. (R)-2,3-Dihydroxy-3-methylbutanoate + NADP+ <=> (S)-2-Acetolactate + NADPH + H+ (R04439, EC 1.1.1.86). Catalysed by ketol-acid reductoisomerase: ilvC.
4. (R)-2,3-Dihydroxy-3-methylbutanoate => 3-Methyl-2-oxobutanoic acid. (R)-2,3-Dihydroxy-3-methylbutanoate <=> 3-Methyl-2-oxobutanoic acid + H2O (R04441, EC 4.2.1.9). Catalysed by dihydroxy-acid dehydratase: ilvD (NSJP_0227).
5. 3-Methyl-2-oxobutanoic acid => L-Valine. L-Valine + 2-Oxoglutarate <=> 3-Methyl-2-oxobutanoic acid + L-Glutamate (R01214, EC 2.6.1.42). Catalysed by branched-chain amino acid aminotransferase: ilvE (NSJP_2111), NSJP_0496.
6. New starting compound: 2-Oxobutanoate => (S)-2-Aceto-2-hydroxybutanoate. Pyruvate + 2-Oxobutanoate <=> (S)-2-Aceto-2-hydroxybutanoate + CO2 (R08648, EC 2.2.1.6). Catalysed by acetolactate synthase I/II/III large subunit: ilvI, NSJP_2796; acetolactate synthase I/III small subunit: ilvH.
7. (S)-2-Aceto-2-hydroxybutanoate <=> (R)-3-Hydroxy-3-methyl-2-oxopentanoate (R05069, EC 1.1.1.86). Catalysed by ketol-acid reductoisomerase: ilvC.
8. (R)-3-Hydroxy-3-methyl-2-oxopentanoate <=> (R)-2,3-Dihydroxy-3-methylpentanoate. (R)-2,3-Dihydroxy-3-methylpentanoate + NADP+ <=> (R)-3-Hydroxy-3-methyl-2-oxopentanoate + NADPH + H+ (R05068, EC 1.1.1.86). Catalysed by ketol-acid reductoisomerase: ilvC.
9. (R)-2,3-Dihydroxy-3-methylpentanoate => (S)-3-Methyl-2-oxopentanoic acid. (R)-2,3-Dihydroxy-3-methylpentanoate <=> (S)-3-Methyl-2-oxopentanoic acid + H2O (R05070, EC 4.2.1.9). Catalysed by dihydroxy-acid dehydratase: ilvD.
10. (S)-3-Methyl-2-oxopentanoic acid => L-Isoleucine. L-Isoleucine + 2-Oxoglutarate <=> (S)-3-Methyl-2-oxopentanoic acid + L-Glutamate (R02199, EC 2.6.1.42). Catalysed by branched-chain amino acid aminotransferase: ilvE, NSJP_0496.

Reaction sequence 2
1. 3-Methyl-2-oxobutanoic acid + Acetyl-CoA => alpha-Isopropylmalate. alpha-Isopropylmalate + CoA <=> Acetyl-CoA + 3-Methyl-2-oxobutanoic acid + H2O (R01213, EC 2.3.3.13). Catalysed by 2-isopropylmalate synthase: leuA (NSJP_2017), NSJP_0746.
2. alpha-Isopropylmalate <=> (2R,3S)-3-Isopropylmalate. alpha-Isopropylmalate <=> 2-Isopropylmaleate + H2O (R03968, EC 4.2.1.33). Catalysed by 3-isopropylmalate/(R)-2-methylmalate dehydratase large subunit: leuC (NSJP_0960); 3-isopropylmalate/(R)-2-methylmalate dehydratase small subunit: leuD (NSJP_0961). Then: (2R,3S)-3-Isopropylmalate <=> 2-Isopropylmaleate + H2O (R04001, EC 4.2.1.33). Catalysed by 3-isopropylmalate/(R)-2-methylmalate dehydratase large subunit: leuC; 3-isopropylmalate/(R)-2-methylmalate dehydratase small subunit: leuD.
3. (2R,3S)-3-Isopropylmalate => 4-Methyl-2-oxopentanoate. (2R,3S)-3-Isopropylmalate + NAD+ <=> (2S)-2-Isopropyl-3-oxosuccinate + NADH + H+ (R04426, EC 1.1.1.85). Catalysed by 3-isopropylmalate dehydrogenase: leuB (NSJP_2019). Then: 4-Methyl-2-oxopentanoate + CO2 <=> (2S)-2-Isopropyl-3-oxosuccinate (R01652). Non-enzymatic.

Reaction sequence 3 (genes listed for only part of it)
1. Pyruvate => (R)-2-Methylmalate. Reaction R07399. No gene is listed for this step.
2. (R)-2-Methylmalate => 2-Methylmaleate. (R)-2-Methylmalate <=> 2-Methylmaleate + H2O (R03896, EC 4.2.1.35). Catalysed by 3-isopropylmalate/(R)-2-methylmalate dehydratase large subunit: leuC; 3-isopropylmalate/(R)-2-methylmalate dehydratase small subunit: leuD.
3. 2-Methylmaleate => D-erythro-3-Methylmalate. 2-Methylmaleate + H2O <=> D-erythro-3-Methylmalate (R03898, EC 4.2.1.35). Catalysed by 3-isopropylmalate/(R)-2-methylmalate dehydratase large subunit: leuC; 3-isopropylmalate/(R)-2-methylmalate dehydratase small subunit: leuD.
4. D-erythro-3-Methylmalate => 2-Oxobutanoate. 2-Oxobutanoate + CO2 + NADH + H+ <=> D-erythro-3-Methylmalate + NAD+ (R00994, EC 1.1.1.85). Catalysed by 3-isopropylmalate dehydrogenase: leuB.

Further reactions
  L-Threonine => 2-Oxobutanoate. L-Threonine <=> 2-Oxobutanoate + Ammonia (R00996, EC 4.3.1.19). Catalysed by threonine dehydratase: tdcB (NSJP_3279).
  L-Leucine <=> 4-Methyl-2-oxopentanoate. L-Leucine + 2-Oxoglutarate <=> 4-Methyl-2-oxopentanoate + L-Glutamate (R01090, EC 2.6.1.42). Catalysed by branched-chain amino acid aminotransferase: ilvE, NSJP_0496.

This pathway is Valine, leucine and isoleucine biosynthesis - Nitrospira japonica.
KEGG pathway nja00290
Class: Metabolism > Amino acid metabolism

Modules complete in this genome
  Valine/isoleucine biosynthesis, pyruvate => valine / 2-oxobutanoate => isoleucine (M00019)
  Isoleucine biosynthesis, threonine => 2-oxobutanoate => isoleucine (M00570)
  Leucine biosynthesis, 2-oxoisovalerate => 2-oxoisocaproate (M00432)
